IMP biosynthesis via de novo pathway in Corynebacterium pseudogenitalium ATCC 33035

Class: Purine metabolism. Proteins placed by automatic annotation (unreviewed entries).

Sub-pathway: IMP from 5-formamido-1-(5-phospho-D-ribosyl)imidazole-4-carboxamide
Step 1 of 1: IMP cyclohydrolase (EC 3.5.4.10); phosphoribosylaminoimidazolecarboxamide formyltransferase (EC 2.1.2.3). Genes: purH (HMPREF0305_11648, E2S546)
  IMP + H2O = 5-formamido-1-(5-phospho-D-ribosyl)imidazole-4-carboxamide [RHEA:18445]
  (6R)-10-formyltetrahydrofolate + 5-amino-1-(5-phospho-beta-D-ribosyl)imidazole-4-carboxamide = 5-formamido-1-(5-phospho-D-ribosyl)imidazole-4-carboxamide + (6S)-5,6,7,8-tetrahydrofolate [RHEA:22192]

Sub-pathway: N(1)-(5-phospho-D-ribosyl)glycinamide from 5-phospho-alpha-D-ribose 1-diphosphate
Step 1 of 2: amidophosphoribosyltransferase (EC 2.4.2.14). Genes: purF (HMPREF0305_10980, E2S378)
  5-phospho-beta-D-ribosylamine + L-glutamate + diphosphate = 5-phospho-alpha-D-ribose 1-diphosphate + L-glutamine + H2O [RHEA:14905]
Step 2 of 2: phosphoribosylamine--glycine ligase (EC 6.3.4.13). Genes: purD (HMPREF0305_10964, E2S362)
  5-phospho-beta-D-ribosylamine + glycine + ATP = N(1)-(5-phospho-beta-D-ribosyl)glycinamide + ADP + phosphate + H(+) [RHEA:17453]

Sub-pathway: N(2)-formyl-N(1)-(5-phospho-D-ribosyl)glycinamide from N(1)-(5-phospho-D-ribosyl)glycinamide (10-formyl THF route)
Step 1 of 1: phosphoribosylglycinamide formyltransferase 1 (EC 2.1.2.2). Genes: purN (HMPREF0305_11649, E2S547)
  N(1)-(5-phospho-beta-D-ribosyl)glycinamide + (6R)-10-formyltetrahydrofolate = N(2)-formyl-N(1)-(5-phospho-beta-D-ribosyl)glycinamide + (6S)-5,6,7,8-tetrahydrofolate + H(+) [RHEA:15053]

Sub-pathway: 5-amino-1-(5-phospho-D-ribosyl)imidazole from N(2)-formyl-N(1)-(5-phospho-D-ribosyl)glycinamide
Step 1 of 2: phosphoribosylformylglycinamidine synthase (EC 6.3.5.3). Genes: purS (HMPREF0305_10971, E2S369), purL (HMPREF0305_10973, E2S371)
  N(2)-formyl-N(1)-(5-phospho-beta-D-ribosyl)glycinamide + L-glutamine + ATP + H2O = 2-formamido-N(1)-(5-O-phospho-beta-D-ribosyl)acetamidine + L-glutamate + ADP + phosphate + H(+) [RHEA:17129]
Step 1 of 2: phosphoribosylformylglycinamidine synthase (EC 6.3.5.3); glutaminase (EC 3.5.1.2). Genes: purQ (HMPREF0305_10972, E2S370)
  N(2)-formyl-N(1)-(5-phospho-beta-D-ribosyl)glycinamide + L-glutamine + ATP + H2O = 2-formamido-N(1)-(5-O-phospho-beta-D-ribosyl)acetamidine + L-glutamate + ADP + phosphate + H(+) [RHEA:17129]
  L-glutamine + H2O = L-glutamate + NH4(+) [RHEA:15889]
Step 2 of 2: phosphoribosylformylglycinamidine cyclo-ligase (EC 6.3.3.1). Genes: purM (HMPREF0305_10981, E2S379)
  2-formamido-N(1)-(5-O-phospho-beta-D-ribosyl)acetamidine + ATP = 5-amino-1-(5-phospho-beta-D-ribosyl)imidazole + ADP + phosphate + H(+) [RHEA:23032]

Sub-pathway: 5-amino-1-(5-phospho-D-ribosyl)imidazole-4-carboxylate from 5-amino-1-(5-phospho-D-ribosyl)imidazole (N5-CAIR route)
Step 1 of 2: 5-(carboxyamino)imidazole ribonucleotide synthase (EC 6.3.4.18). Genes: purK (HMPREF0305_10667, E2S2E4)
  5-amino-1-(5-phospho-beta-D-ribosyl)imidazole + hydrogencarbonate + ATP = 5-carboxyamino-1-(5-phospho-D-ribosyl)imidazole + ADP + phosphate + 2 H(+) [RHEA:19317]
Step 2 of 2: 5-(carboxyamino)imidazole ribonucleotide mutase (EC 5.4.99.18). Genes: purE (HMPREF0305_10666, E2S2E3)
  5-carboxyamino-1-(5-phospho-D-ribosyl)imidazole + H(+) = 5-amino-1-(5-phospho-D-ribosyl)imidazole-4-carboxylate [RHEA:13193]

Sub-pathway: 5-amino-1-(5-phospho-D-ribosyl)imidazole-4-carboxamide from 5-amino-1-(5-phospho-D-ribosyl)imidazole-4-carboxylate
Step 1 of 2: phosphoribosylaminoimidazolesuccinocarboxamide synthase (EC 6.3.2.6). Genes: purC (HMPREF0305_10967, E2S365)
  5-amino-1-(5-phospho-D-ribosyl)imidazole-4-carboxylate + L-aspartate + ATP = (2S)-2-[5-amino-1-(5-phospho-beta-D-ribosyl)imidazole-4-carboxamido]succinate + ADP + phosphate + 2 H(+) [RHEA:22628]
Step 2 of 2: adenylosuccinate lyase (EC 4.3.2.2). Genes: purB (HMPREF0305_10965, E2S363)
  (2S)-2-[5-amino-1-(5-phospho-beta-D-ribosyl)imidazole-4-carboxamido]succinate = 5-amino-1-(5-phospho-beta-D-ribosyl)imidazole-4-carboxamide + fumarate [RHEA:23920]
  N(6)-(1,2-dicarboxyethyl)-AMP = fumarate + AMP [RHEA:16853]
